Lysine biosynthesis in Rufibacter tibetensis 1351
Subsystem of EMBL GEMs Rufibacter tibetensis 1351, a genome-scale metabolic model of Rufibacter tibetensis 1351. It holds 3 reactions and 2 genes.
The model file names no subsystems; reactions are grouped by the subsystem or pathway that their identifiers have in BiGG, VMH, KEGG or MetaCyc, so a group may be only a fragment of its pathway.

reaction | equation | compartment | EC | gene rule | PMID
THPAT: L-2,3,4,5-tetrahydrodipicolinate N2-acetyltransferase | Acetyl-CoA + H2O + 2,3,4,5-Tetrahydrodipicolinate → CoA + N-Acetyl-L-2-amino-6-oxopimelate | cytosol | 2.3.1.89 | WP_062544411.1 | -
ADAPAT: E N-acetyl-L,L-diaminopimelate aminotransferase | L-Glutamate + N-Acetyl-L-2-amino-6-oxopimelate ⇌ 2-Oxoglutarate + N6-Acetyl-LL-2,6-diaminoheptanedioate | cytosol | 2.6.1.- | WP_062545706.1 | -
DAPDA: N-acetyl-L,L-diaminopimelate deacetylase | H2O + N6-Acetyl-LL-2,6-diaminoheptanedioate ⇌ LL-2,6-Diaminoheptanedioate + Acetate | cytosol | 3.5.1.47 | - | -

Genes: WP_062545706.1, WP_062544411.1